# Multi-process regulation > phosphatidylinositol and inositol phosphate system > biosynthesis > inositol phosphate kinase activities > inositol polyphosphate kinase (ITPK)

Organism: Digitaria exilis
Source: MapMan bin assignment (PLAZA 5.0)

Genes assigned to this bin (6):
Dexi9B01G0026380 Dexi9A01G0027370 Dexi9A01G0010530 Dexi9B01G0010080 Dexi1A01G0013780 Dexi1B01G0012960

Identifier: 27.5.1.5.3
Parent bin: Multi-process regulation > phosphatidylinositol and inositol phosphate system > biosynthesis > inositol phosphate kinase activities
